# Prodigiosin biosynthesis - Roseovarius mucosus
KEGG pathway rmm00333
Organism: Roseovarius mucosus (Prokaryotes > Bacteria > Alphaproteobacteria > Roseovarius)
Derived from the reference map by orthology, which does not show that the pathway is active here.
Only part of this genome's gene assignments is listed here.
Class: Metabolism > Biosynthesis of other secondary metabolites

[Reactions]
- Malonyl-CoA => Dodecanoyl-[acyl-carrier protein]. Malonyl-CoA + Acetyl-CoA <=> Dodecanoyl-[acyl-carrier protein] (R11671). Catalysed by 3-oxoacyl-[acyl-carrier protein] reductase: fabG (ROSMUCSMR3_00636), tsaC1 (ROSMUCSMR3_01666), fabG (ROSMUCSMR3_03958); enoyl-[acyl-carrier protein] reductase I: fabI (ROSMUCSMR3_00937), fabI (ROSMUCSMR3_03842), fabI (ROSMUCSMR3_04179); [acyl-carrier-protein] S-malonyltransferase: fabD (ROSMUCSMR3_00637).
